A KEGG organism pathway
Organism: Salmo salar (Atlantic salmon) (Eukaryotes > Animals > Fishes > other Teleostei)
Genes are placed on KEGG's reference pathway by orthology. The organism may not use every step.

[Interactions and regulation (reference wiring, genes placed by orthology)]
* TGFB1 group (TGFB1, tgfb1a, tgfb5, tgfb3, TGF-beta, 106584161 [TGFB2], 106605021 [TGFB2], 106612106 [TGFB2], 106571074 [TGFB3], 106590795 [TGFB3], 106608297 [TGFB3]) activates tgfr2 group (tgfr2, tgfbr2l, 106569209 [TGFBR1], 106579675 [TGFBR1], 106590284 [TGFBR1], 106599285 [TGFBR1], 106588201 [TGFBR2], 106606173 [TGFBR2]).
* ADP activates 106569546 [STK11] group (106569546 [STK11], 106573605 [STK11], 106599971 [STK11], 106613746 [STK11]).
* 106569546 [STK11] group activates prkaa1 group (prkaa1, prkaa2, aakb1, prkab1a, prkag1, prkag3a, prkag2a, prkag3b, 106560227 [PRKAA], 106568674 [PRKAA], 106569689 [PRKAB], 106600564 [PRKAB], 106565531 [PRKAG], 106569190 [PRKAG], 106574322 [PRKAG], 106590432 [PRKAG], 106599250 [PRKAG]) and foxo1a group (foxo1a, foxo3b, foxo4, 106560693 [FOXO1], 106602890 [FOXO1], 106607967 [FOXO3], 106611315 [FOXO3], 106611765 [FOXO4], 106583301 [FOXO6], 106605103 [FOXO6]) by phosphorylation.
* prkaa1 group activates foxo1a group by phosphorylation.
* AMP activates 106569546 [STK11] group.
* mapk9 group (mapk9, mapk10, mapk8, 106560362 [JNK], 106576863 [JNK], 106579004 [JNK], 106589346 [JNK], 106604910 [JNK]) activates foxo1a group by phosphorylation.
* stk4 activates foxo1a group by phosphorylation.
* nlk2 group (nlk2, 106581270 [NLK], 106583944 [NLK], 106600752 [NLK]) inhibits foxo1a group by phosphorylation.
* 100136517 [IGF1]/106609475 [IGF1] activates igf1ra/106573762 [IGF1R]/106588078 [IGF1R].
* igf1ra/106573762 [IGF1R]/106588078 [IGF1R] activates irs1 group (irs1, irs2, 106567885 [IRS1], 106577633 [IRS1], 106603593 [IRS1], 106608778 [IRS1], 106563716 [IRS2], 106582130 [IRS2], 106586664 [IRS2], 106609064 [IRS2]).
* irs1 group activates pik3cd group (pik3cd, pik3ca, pik3r1, 106568747 [PIK3CA_B_D], 106581359 [PIK3CA_B_D], 106598808 [PIK3CA_B_D], 106613172 [PIK3CA_B_D], 106560529 [PIK3R1_2_3], 106563018 [PIK3R1_2_3], 106568949 [PIK3R1_2_3], 106569403 [PIK3R1_2_3], 106573900 [PIK3R1_2_3], 106584012 [PIK3R1_2_3], 106587034 [PIK3R1_2_3], 106599005 [PIK3R1_2_3], 106600405 [PIK3R1_2_3], 106613635 [PIK3R1_2_3]).
* pik3cd group activates Phosphatidylinositol-3,4,5-trisphosphate.
* Phosphatidylinositol-3,4,5-trisphosphate activates pdpk1b/106578264 [PDPK1]/106607353 [PDPK1].
* pdpk1b/106578264 [PDPK1]/106607353 [PDPK1] activates ikbkb group (ikbkb, 106579286 [IKBKA], 106579422 [IKBKA], 106589264 [IKBKA]), akt2 group (akt2, akt3b, akt3a, 106571474 [AKT], 106582637 [AKT], 106585772 [AKT], 106602915 [AKT], 106607890 [AKT], 106610858 [AKT], 106613111 [AKT]) and SGK1 group (SGK1, sgk2b, sgk2a, SGK2, sgk3, 106589037 [SGK1], 106592818 [SGK1], 106593510 [SGK1], 106594083 [SGK1], 106582834 [SGK2], 106579527 [SGK3]) by phosphorylation.
* SGK1 group inhibits foxo1a group by phosphorylation.
* akt2 group activates ikbkb group by phosphorylation.
* akt2 group inhibits foxo1a group by phosphorylation.
* ikbkb group inhibits foxo1a group by phosphorylation.
* ikbkb group inhibits ptenb group (ptenb, 106577009 [PTEN], 106589390 [PTEN], 106600774 [PTEN], 106607213 [PTEN]).
* ptenb group inhibits Phosphatidylinositol-3,4,5-trisphosphate by dephosphorylation.
* INS/106612054 [INS] activates 106560567 [INSR]/106583950 [INSR]/106600510 [INSR].
* 106560567 [INSR]/106583950 [INSR]/106600510 [INSR] activates irs1 group.
* setd7 inhibits foxo1a group by methylation.
* L-Glutamate activates grm1b/106607995 [GRM1]/106611317 [GRM1].
* grm1b/106607995 [GRM1]/106611317 [GRM1] binds homer3 group (homer3, homer1b, homer3b, 106561749 [HOMER], 106562864 [HOMER], 106563047 [HOMER], 106568100 [HOMER], 106568943 [HOMER], 106587731 [HOMER], 106599029 [HOMER]) and 106572591 [AGAP2].
* homer3 group indirectly activates pik3cd group.
* 106572591 [AGAP2] indirectly activates pik3cd group.
* il6/106588787 [IL6] indirectly activates 106601025 [STAT3]/106607297 [STAT3].
* 106601025 [STAT3]/106607297 [STAT3] activates foxo1a group.
* il10/IL-10/106566262 [IL10] indirectly activates 106601025 [STAT3]/106607297 [STAT3].
* kc1e group (kc1e, 106589542 [CSNK1E], 106601228 [CSNK1E], 106609470 [CSNK1E]) activates foxo1a group by phosphorylation.
* p38a group (p38a, p38b, mapk13, mapk14a, mapk12a, MK12, 106561402 [P38], 106566105 [P38], 106566106 [P38], 106566975 [P38], 106572737 [P38], 106572761 [P38], 106576244 [P38], 106609456 [P38]) activates foxo1a group by phosphorylation.
* cdk2/106565437 [CDK2] inhibits foxo1a group by phosphorylation.
* prmt1/106583922 [PRMT1] activates foxo1a group by methylation.
* 106594924 [USP7]/106606244 [USP7] inhibits foxo1a group.
* foxo1a group induces expression of ccnb1 group (ccnb1, CCNB1, ccnb2, ccnb3, 106562137 [CCNB1], 106587173 [CCNB1], 106563680 [CCNB3]), ccnd1 group (ccnd1, ccnd2, CCND2, 106561617 [CCND1], 106562055 [CCND1], 106587137 [CCND1], 106561356 [CCND2], 106576262 [CCND2], 106601568 [CCND2], 106606904 [CCND2]), ccng2 group (ccng2, 106572117 [CCNG2], 106580043 [CCNG2], 106585380 [CCNG2]), cdn2b/CDN2B, cdn2d/106564499 [CDKN2D], cdkn1a/106583085 [CDKN1A], cdkn1b/CDN1B/106609100 [CDKN1B], rbl2/106573256 [RBL2]/106587590 [RBL2], plk1 group (plk1, plk2, plk2b, plk3, 106590979 [PLK1], 106585026 [PLK2], 106569079 [PLK3], 106597351 [PLK4], 106610996 [PLK4]), ga45g group (ga45g, GA45A, gadd45gb.1, gadd45aa, GA45B, gadd45ga, 106563369 [GADD45], 106563370 [GADD45], 106567216 [GADD45], 106584172 [GADD45]), tnfl6/faslg/106579980 [TNFSF6], bcl2l11/106608126 [BCL2L11], 106578371 [TNFSF10]/106590519 [TNFSF10], bcl6 group (bcl6, bcl6aa, 106560604 [BCL6], 106568762 [BCL6]), BNIP3 group (BNIP3, bnip3, 106568353 [BNIP3], 106577374 [BNIP3]), 106576885 [ATG12]/106605822 [ATG12], grl1 group (grl1, gbrap, gabarapl2, GRL1, GBRAP, GBRL2, gabarapa), cat/CATA/106586175 [katE], sod2, atm, pck2/pck1, g6pc2 group (g6pc2, g6pc1a.1, g6pc3, 106579337 [G6PC], 106589305 [G6PC], 106601296 [G6PC], 106607196 [G6PC]), 106563758 [IL7R]/106568165 [IL7R], klf2/klf2a/106569606 [KLF2], s1pr1 group (s1pr1, 106613588 [S1PR1], 106573833 [S1PR4], 106613996 [S1PR4]), rag1/rag2 and fbxo25/fbxo32.
* egf activates 106569312 [EGFR] group (106569312 [EGFR], 106579586 [EGFR], 106590362 [EGFR], 106600426 [EGFR]).
* 106569312 [EGFR] group activates grb2 group (grb2, 106564671 [GRB2], 106587111 [GRB2], 106607067 [GRB2]).
* grb2 group activates sos2 group (sos2, 106564790 [SOS], 106584773 [SOS], 106611443 [SOS]).
* sos2 group activates rash group (rash, rask, kras, 106573361 [HRAS], 106601908 [KRAS], 106606379 [KRAS]).
* rash group activates raf1b group (raf1b, RAF1a, RAF1b, araf, 106580530 [ARAF]).
* raf1b group activates map2k1 group (map2k1, mp2k2, map2k2b, map2k2a, 106600441 [MAP2K2]) by phosphorylation.
* map2k1 group activates mk03 group (mk03, mapk1, 106592057 [ERK], 106600714 [ERK]) by phosphorylation.
* mk03 group inhibits foxo1a group by phosphorylation.

[Genes]
* 106568747: phosphatidylinositol 4,5-bisphosphate 3-kinase catalytic subunit alpha isoform-like [K00922; EC 2.7.1.153]
* pik3cd (106572046): phosphatidylinositol-4,5-bisphosphate 3-kinase catalytic subunit delta [K00922; EC 2.7.1.153]
* 106581359: phosphatidylinositol 4,5-bisphosphate 3-kinase catalytic subunit beta isoform-like [K00922; EC 2.7.1.153]
* 106598808: phosphatidylinositol 4,5-bisphosphate 3-kinase catalytic subunit alpha isoform-like [K00922; EC 2.7.1.153]
* 106613172: phosphatidylinositol 4,5-bisphosphate 3-kinase catalytic subunit beta isoform-like [K00922; EC 2.7.1.153]
* pik3ca (106613931): phosphatidylinositol-4,5-bisphosphate 3-kinase catalytic subunit alpha [K00922; EC 2.7.1.153]
* 106579337: glucose-6-phosphatase-like [K01084; EC 3.1.3.9]
* g6pc2 (106586204): glucose-6-phosphatase catalytic subunit 2 [K01084; EC 3.1.3.9]
* 106589305: glucose-6-phosphatase-like [K01084; EC 3.1.3.9]
* g6pc1a.1 (106589306): glucose-6-phosphatase-like [K01084; EC 3.1.3.9]
* g6pc3 (106589637): glucose-6-phosphatase catalytic subunit 3 [K01084; EC 3.1.3.9]
* 106601296: glucose-6-phosphatase-like [K01084; EC 3.1.3.9]
* 106607196: glucose-6-phosphatase-like [K01084; EC 3.1.3.9]
* 106577009: phosphatidylinositol 3,4,5-trisphosphate 3-phosphatase and dual-specificity protein phosphatase PTEN-like [K01110; EC 3.1.3.16, 3.1.3.48, 3.1.3.67]
* ptenb (106578954): phosphatidylinositol 3,4,5-trisphosphate 3-phosphatase and dual-specificity protein phosphatase PTEN [K01110; EC 3.1.3.16, 3.1.3.48, 3.1.3.67]
* 106589390: phosphatidylinositol 3,4,5-trisphosphate 3-phosphatase and dual-specificity protein phosphatase PTEN-like [K01110; EC 3.1.3.16, 3.1.3.48, 3.1.3.67]
* 106600774: phosphatidylinositol 3,4,5-trisphosphate 3-phosphatase and dual-specificity protein phosphatase PTEN-like [K01110; EC 3.1.3.16, 3.1.3.48, 3.1.3.67]
* 106607213: phosphatidylinositol 3,4,5-trisphosphate 3-phosphatase and dual-specificity protein phosphatase PTEN-like [K01110; EC 3.1.3.16, 3.1.3.48, 3.1.3.67]
* pck2 (100136543): phosphoenolpyruvate carboxykinase 2 (mitochondrial) [K01596; EC 4.1.1.32]
* pck1 (100195420): phosphoenolpyruvate carboxykinase 1 [K01596; EC 4.1.1.32]
* pck2 (106590260): phosphoenolpyruvate carboxykinase 2, mitochondrial [K01596; EC 4.1.1.32]
* cdk2 (100196712): cyclin dependent kinase 2 [K02206; EC 2.7.11.22]
* 106565437: cyclin-dependent kinase 2-like [K02206; EC 2.7.11.22]
* 106560529: phosphoinositide-3-kinase regulatory subunit alpha/beta/delta [K02649]
* 106563018: phosphoinositide-3-kinase regulatory subunit alpha/beta/delta [K02649]
* pik3r1 (106567700): phosphoinositide-3-kinase regulatory subunit alpha/beta/delta [K02649]
* 106568949: phosphoinositide-3-kinase regulatory subunit alpha/beta/delta [K02649]
* 106569403: phosphoinositide-3-kinase regulatory subunit alpha/beta/delta [K02649]
* 106573900: phosphoinositide-3-kinase regulatory subunit alpha/beta/delta [K02649]
* 106584012: phosphoinositide-3-kinase regulatory subunit alpha/beta/delta [K02649]
* 106587034: phosphoinositide-3-kinase regulatory subunit alpha/beta/delta [K02649]
* 106599005: phosphoinositide-3-kinase regulatory subunit alpha/beta/delta [K02649]
* 106600405: phosphoinositide-3-kinase regulatory subunit alpha/beta/delta [K02649]
* 106613635: phosphoinositide-3-kinase regulatory subunit alpha/beta/delta [K02649]
* rash (100196603): GTPase HRas [K02833]
* 106573361: GTPase HRas-like [K02833]
* 106564790: son of sevenless [K03099]
* 106584773: son of sevenless [K03099]
* sos2 (106601599): SOS Ras/Rho guanine nucleotide exchange factor 2 [K03099]
* 106611443: son of sevenless [K03099]
* cat (100195273): Catalase [K03781; EC 1.11.1.6]
* CATA (106564824): catalase-like [K03781; EC 1.11.1.6]
* 106586175: catalase-like [K03781; EC 1.11.1.6]
* skp2 (106563829): S-phase kinase-associated protein 2-like [K03875]
* 106568170: S-phase kinase-associated protein 2-like [K03875]
* s1pr1 (106573949): sphingosine 1-phosphate receptor 1-like [K04288]
* 106613588: sphingosine 1-phosphate receptor 1 [K04288]
* 106573833: sphingosine 1-phosphate receptor 4-like [K04293]
* 106613996: sphingosine 1-phosphate receptor 4-like [K04293]
* egf (106611584): epidermal growth factor [K04357]
* 106569312: epidermal growth factor receptor-like [K04361; EC 2.7.10.1]
* 106579586: melanoma receptor tyrosine-protein kinase-like [K04361; EC 2.7.10.1]
* 106590362: melanoma receptor tyrosine-protein kinase-like [K04361; EC 2.7.10.1]
* 106600426: epidermal growth factor receptor-like [K04361; EC 2.7.10.1]
* grb2 (100306767): growth factor receptor-bound protein 2 [K04364]
* 106564671: growth factor receptor-bound protein 2 [K04364]
* 106587111: growth factor receptor-bound protein 2 [K04364]
* 106607067: growth factor receptor-bound protein 2 [K04364]
* raf1b (100136351): Raf-1 proto-oncogene, serine/threonine kinase [K04366; EC 2.7.11.1]
* RAF1a (106566757): RAF proto-oncogene serine/threonine-protein kinase-like [K04366; EC 2.7.11.1]
* RAF1b (106571905): RAF proto-oncogene serine/threonine-protein kinase-like [K04366; EC 2.7.11.1]
* map2k1 (106584829): mitogen-activated protein kinase kinase 1 [K04368; EC 2.7.12.2]
* mp2k2 (100194780): Dual specificity mitogen-activated protein kinase kinase 2 [K04369; EC 2.7.12.2]
* map2k2b (106569535): dual specificity mitogen-activated protein kinase kinase 2-like [K04369; EC 2.7.12.2]
* 106600441: dual specificity mitogen-activated protein kinase kinase 2-like [K04369; EC 2.7.12.2]
* map2k2a (106613775): dual specificity mitogen-activated protein kinase kinase 2 [K04369; EC 2.7.12.2]
* mk03 (100380511): Mitogen-activated protein kinase 3 [K04371; EC 2.7.11.24]
* mapk1 (106570952): mitogen-activated protein kinase 1 [K04371; EC 2.7.11.24]
* 106592057: mitogen-activated protein kinase 1-like [K04371; EC 2.7.11.24]
* 106600714: mitogen-activated protein kinase 1-like [K04371; EC 2.7.11.24]
* tgfr2 (100195227): TGF-beta receptor type-2 [K04388; EC 2.7.11.30]
* tgfbr2l (106586454): TGF-beta receptor type-2-like [K04388; EC 2.7.11.30]
* 106588201: TGF-beta receptor type-2-like [K04388; EC 2.7.11.30]
* 106606173: TGF-beta receptor type-2-like [K04388; EC 2.7.11.30]
* tnfl6 (100196289): Tumor necrosis factor ligand superfamily member 6 [K04389]
* 106579980: tumor necrosis factor ligand superfamily member 6-like [K04389]
* faslg (106613961): tumor necrosis factor ligand superfamily member 6-like [K04389]
* ga45g (100196442): Growth arrest and DNA-damage-inducible protein GADD45 gamma [K04402]
* GA45A (106560326): growth arrest and DNA damage-inducible protein GADD45 alpha-like [K04402]
* 106563369: growth arrest and DNA damage-inducible protein GADD45 gamma-like [K04402]
* 106563370: growth arrest and DNA damage-inducible protein GADD45 gamma-like [K04402]
* gadd45gb.1 (106566617): growth arrest and DNA damage-inducible protein GADD45 gamma-like [K04402]
* 106567216: growth arrest and DNA damage-inducible protein GADD45 gamma-like [K04402]
* gadd45aa (106568974): growth arrest and DNA damage-inducible protein GADD45 alpha-like [K04402]
* GA45B (106573930): growth arrest and DNA damage-inducible protein GADD45 beta-like [K04402]
* 106584172: growth arrest and DNA damage-inducible protein GADD45 alpha-like [K04402]
* gadd45ga (106585195): growth arrest and DNA damage-inducible protein GADD45 gamma-like [K04402]
* GA45A (106598934): growth arrest and DNA damage-inducible protein GADD45 alpha-like [K04402]
* GA45B (106613608): growth arrest and DNA damage-inducible protein GADD45 beta-like [K04402]
* stk4 (100380329): Serine/threonine-protein kinase 4 [K04411]
* 106560362: mitogen-activated protein kinase 10 [K04440; EC 2.7.11.24]
* mapk9 (106563760): mitogen-activated protein kinase 9-like [K04440; EC 2.7.11.24]
* mapk10 (106568502): mitogen-activated protein kinase 10 [K04440; EC 2.7.11.24]
* 106576863: mitogen-activated protein kinase 8-like [K04440; EC 2.7.11.24]
* 106579004: mitogen-activated protein kinase 8 [K04440; EC 2.7.11.24]
* 106589346: mitogen-activated protein kinase 8-like [K04440; EC 2.7.11.24]
* mapk8 (106604288): mitogen-activated protein kinase 8 [K04440; EC 2.7.11.24]
* 106604910: mitogen-activated protein kinase 9-like [K04440; EC 2.7.11.24]
* p38a (100136932): mitogen activated protein kinase p38a [K04441; EC 2.7.11.24]
* p38b (100137046): mitogen activated protein kinase p38b [K04441; EC 2.7.11.24]
* mapk13 (100196619): Mitogen-activated protein kinase 13 [K04441; EC 2.7.11.24]
* 106561402: mitogen-activated protein kinase 12-like [K04441; EC 2.7.11.24]
* 106566105: mitogen-activated protein kinase 14A-like [K04441; EC 2.7.11.24]
* 106566106: mitogen-activated protein kinase 14A-like [K04441; EC 2.7.11.24]
* 106566975: mitogen-activated protein kinase 12-like [K04441; EC 2.7.11.24]
* mapk14a (106566983): mitogen-activated protein kinase 14A [K04441; EC 2.7.11.24]
* 106572737: mitogen-activated protein kinase 14A-like [K04441; EC 2.7.11.24]
* 106572761: mitogen-activated protein kinase 14A-like [K04441; EC 2.7.11.24]
* mapk12a (106573286): mitogen-activated protein kinase 12-like [K04441; EC 2.7.11.24]
* MK12 (106576243): mitogen-activated protein kinase 12-like [K04441; EC 2.7.11.24]
* 106576244: mitogen-activated protein kinase 11-like [K04441; EC 2.7.11.24]
* 106609456: mitogen-activated protein kinase 11-like [K04441; EC 2.7.11.24]
* MK12 (106609457): mitogen-activated protein kinase 12-like [K04441; EC 2.7.11.24]
* akt2 (100194605): v-akt murine thymoma viral oncogene homolog 2 [K04456; EC 2.7.11.1]
* akt3b (106564869): RAC-gamma serine/threonine-protein kinase-like [K04456; EC 2.7.11.1]
* 106571474: RAC-alpha serine/threonine-protein kinase [K04456; EC 2.7.11.1]
* akt2 (106581334): RAC-beta serine/threonine-protein kinase [K04456; EC 2.7.11.1]
* 106582637: RAC-alpha serine/threonine-protein kinase-like [K04456; EC 2.7.11.1]
* 106585772: RAC-gamma serine/threonine-protein kinase-like [K04456; EC 2.7.11.1]
* akt3a (106589689): RAC-gamma serine/threonine-protein kinase [K04456; EC 2.7.11.1]
* 106602915: RAC-beta serine/threonine-protein kinase-like [K04456; EC 2.7.11.1]
* 106607890: RAC-alpha serine/threonine-protein kinase-like [K04456; EC 2.7.11.1]
* 106610858: RAC-alpha serine/threonine-protein kinase-like [K04456; EC 2.7.11.1]
* 106613111: RAC-beta serine/threonine-protein kinase-like [K04456; EC 2.7.11.1]
* 106579286: inhibitor of nuclear factor kappa-B kinase subunit alpha-like [K04467; EC 2.7.11.10]
* 106579422: inhibitor of nuclear factor kappa-B kinase subunit alpha-like [K04467; EC 2.7.11.10]
* 106589264: inhibitor of nuclear factor kappa-B kinase subunit alpha-like [K04467; EC 2.7.11.10]
* 106581270: serine/threonine-protein kinase NLK [K04468; EC 2.7.11.24]
* 106583944: serine/threonine-protein kinase NLK2-like [K04468; EC 2.7.11.24]
* 106600752: serine/threonine-protein kinase NLK2-like [K04468; EC 2.7.11.24]
* nlk2 (106613077): nemo like kinase [K04468; EC 2.7.11.24]
* 106564464: CREB-binding protein-like [K04498; EC 2.3.1.48]
* 106589530: CREB-binding protein-like [K04498; EC 2.3.1.48]
* 106590442: CREB-binding protein-like [K04498; EC 2.3.1.48]
* 106601244: histone acetyltransferase p300-like [K04498; EC 2.3.1.48]
* 106601889: CREB-binding protein-like [K04498; EC 2.3.1.48]
* 106606488: CREB-binding protein-like [K04498; EC 2.3.1.48]
* ep300b (106607167): histone acetyltransferase p300-like [K04498; EC 2.3.1.48]
* 106608924: histone acetyltransferase p300-like [K04498; EC 2.3.1.48]
* smad4 (100195274): MAD homolog 4 (Drosophila) [K04501]
* smad4a (106563948): mothers against decapentaplegic homolog 4-like [K04501]
* 106568180: mothers against decapentaplegic homolog 4-like [K04501]
* 106569881: mothers against decapentaplegic homolog 4-like [K04501]
* 106580167: mothers against decapentaplegic homolog 4-like [K04501]
* smad4b (106585826): SMAD family member 4 [K04501]
* 106588319: mothers against decapentaplegic homolog 4-like [K04501]
* SMAD4 (106605446): mothers against decapentaplegic homolog 4-like [K04501]
* ccnd1 (100306852): cyclin D1 [K04503]
* 106561617: G1/S-specific cyclin-D1-like [K04503]
* 106562055: G1/S-specific cyclin-D1-like [K04503]
* 106587137: G1/S-specific cyclin-D1 [K04503]
* INS (106567474): insulin [K04526]
* INS (106603941): insulin-like [K04526]
* 106612054: insulin-like [K04526]
* 106560567: insulin receptor-like [K04527; EC 2.7.10.1]
* 106583950: insulin receptor-like [K04527; EC 2.7.10.1]
* 106600510: insulin receptor-like [K04527; EC 2.7.10.1]
* sod2 (106571763): superoxide dismutase 2 [K04564; EC 1.15.1.1]
* grm1b (106603413): metabotropic glutamate receptor 1-like [K04603]
* 106607995: metabotropic glutamate receptor 1-like [K04603]
* 106611317: metabotropic glutamate receptor 1 [K04603]
* 106569209: TGF-beta receptor type-1-like [K04674; EC 2.7.11.30]
* 106579675: TGF-beta receptor type-1-like [K04674; EC 2.7.11.30]
* 106590284: TGF-beta receptor type-1-like [K04674; EC 2.7.11.30]
* 106599285: TGF-beta receptor type-1-like [K04674; EC 2.7.11.30]
* cdn2b (100196147): cyclin-dependent kinase inhibitor 2B [K04685]
* CDN2B (106610370): cyclin-dependent kinase inhibitor 2B [K04685]
* 106601025: signal transducer and activator of transcription 3 [K04692]
* 106607297: signal transducer and activator of transcription 3-like [K04692]
* 106578371: tumor necrosis factor ligand superfamily member 10-like [K04721]
* 106590519: tumor necrosis factor ligand superfamily member 10-like [K04721]
* atm (106612994): ATM serine/threonine kinase [K04728; EC 2.7.11.1]
* 106563758: interleukin-7 receptor subunit alpha-like [K05072]
* 106568165: interleukin-7 receptor subunit alpha-like [K05072]
* igf1ra (100194499): insulin like growth factor 1 receptor [K05087; EC 2.7.10.1]
* 106573762: insulin-like growth factor 1 receptor [K05087; EC 2.7.10.1]
* 106588078: insulin-like growth factor 1 receptor [K05087; EC 2.7.10.1]
* il6 (106570581): interleukin-6 [K05405]
* 106588787: interleukin-6-like [K05405]
* il10 (100136512): interleukin-10 [K05443]
* 106566262: interleukin-10-like [K05443]
* IL-10 (106594794): interleukin-10-like [K05443]
* 100136517: insulin-like growth factor I [K05459]
* 106609475: insulin-like growth factor I [K05459]
* 106562137: G2/mitotic-specific cyclin-B1-like [K05868]
* ccnb1 (106563318): cyclin B1 [K05868]
* CCNB1 (106566708): G2/mitotic-specific cyclin-B1-like [K05868]
* 106587173: G2/mitotic-specific cyclin-B1-like [K05868]
* pdpk1b (100380750): 3-phosphoinositide-dependent protein kinase 1 [K06276; EC 2.7.11.1]
* 106578264: 3-phosphoinositide-dependent protein kinase 1-like [K06276; EC 2.7.11.1]
* 106607353: 3-phosphoinositide-dependent protein kinase 1-like [K06276; EC 2.7.11.1]
* cdn2d (100196083): cyclin-dependent kinase inhibitor 2D [K06623]
* 106564499: cyclin-dependent kinase inhibitor 2D [K06623]
* cdkn1b (106560990): cyclin dependent kinase inhibitor 1B [K06624]
* CDN1B (106575072): cyclin-dependent kinase inhibitor 1B-like [K06624]
* CDN1B (106584490): cyclin-dependent kinase inhibitor 1B-like [K06624]
* 106609100: cyclin-dependent kinase inhibitor 1B-like [K06624]
* cdkn1a (106565657): cyclin-dependent kinase inhibitor 1-like [K06625]
* 106583085: cyclin-dependent kinase inhibitor 1-like [K06625]
* 106590979: serine/threonine-protein kinase PLK1-like [K06631; EC 2.7.11.21]
* plk1 (106592455): polo like kinase 1 [K06631; EC 2.7.11.21]
* 106593772: E3 ubiquitin-protein ligase Mdm2-like [K06643; EC 2.3.2.27]
* mdm2 (106594600): MDM2 proto-oncogene [K06643; EC 2.3.2.27]
* 106597239: E3 ubiquitin-protein ligase Mdm2-like [K06643; EC 2.3.2.27]
* 106597260: E3 ubiquitin-protein ligase Mdm2-like [K06643; EC 2.3.2.27]
* 106597420: E3 ubiquitin-protein ligase Mdm2-like [K06643; EC 2.3.2.27]
* 106597562: E3 ubiquitin-protein ligase Mdm2-like [K06643; EC 2.3.2.27]
* 106597585: E3 ubiquitin-protein ligase Mdm2-like [K06643; EC 2.3.2.27]
* 106597621: E3 ubiquitin-protein ligase Mdm2-like [K06643; EC 2.3.2.27]
* 106597741: E3 ubiquitin-protein ligase Mdm2-like [K06643; EC 2.3.2.27]
* 106597762: E3 ubiquitin-protein ligase Mdm2-like [K06643; EC 2.3.2.27]
* 106609861: E3 ubiquitin-protein ligase Mdm2-like [K06643; EC 2.3.2.27]
* 106563716: insulin receptor substrate 2 [K07187]
* irs2 (106575127): insulin receptor substrate 2 [K07187]
* 106582130: insulin receptor substrate 2 [K07187]
* 106586664: insulin receptor substrate 2 [K07187]
* 106609064: insulin receptor substrate 2 [K07187]
* 100136445: solute carrier family 2, facilitated glucose transporter member 1 [K07191]
* 100136540: solute carrier family 2, facilitated glucose transporter member 4 [K07191]
* 106560227: 5'-AMP-activated protein kinase catalytic subunit alpha-2-like [K07198; EC 2.7.11.31]
* prkaa1 (106562970): protein kinase AMP-activated catalytic subunit alpha 1 [K07198; EC 2.7.11.31]
* 106568674: 5'-AMP-activated protein kinase catalytic subunit alpha-1-like [K07198; EC 2.7.11.31]
* prkaa2 (106584208): protein kinase AMP-activated catalytic subunit alpha 2 [K07198; EC 2.7.11.31]
* aakb1 (100196330): 5-AMP-activated protein kinase subunit beta-1 [K07199]
* prkab1a (106565185): 5'-AMP-activated protein kinase, regulatory beta subunit [K07199]
* 106569689: 5'-AMP-activated protein kinase, regulatory beta subunit [K07199]
* 106600564: 5'-AMP-activated protein kinase, regulatory beta subunit [K07199]
* prkag1 (100196740): protein kinase AMP-activated non-catalytic subunit gamma 1 [K07200]
* 106565531: 5'-AMP-activated protein kinase, regulatory gamma subunit [K07200]
* 106569190: 5'-AMP-activated protein kinase, regulatory gamma subunit [K07200]
* 106574322: 5'-AMP-activated protein kinase, regulatory gamma subunit [K07200]
* prkag3a (106575098): 5'-AMP-activated protein kinase, regulatory gamma subunit [K07200]
* prkag2a (106579597): 5'-AMP-activated protein kinase, regulatory gamma subunit [K07200]
* 106590432: 5'-AMP-activated protein kinase, regulatory gamma subunit [K07200]
* prkag3b (106592041): 5'-AMP-activated protein kinase, regulatory gamma subunit [K07200]
* 106599250: 5'-AMP-activated protein kinase, regulatory gamma subunit [K07200]
* 106560693: forkhead box protein O1-A-like [K07201]
* foxo1a (106581554): forkhead box protein O1-A-like [K07201]
* 106602890: forkhead box protein O1-A-like [K07201]
* ikbkb (106580426): inhibitor of nuclear factor kappa B kinase subunit beta [K07209; EC 2.7.11.10]
* 106569546: serine/threonine-protein kinase STK11-like [K07298; EC 2.7.11.1]
* 106573605: serine/threonine-protein kinase STK11-like [K07298; EC 2.7.11.1]
* 106599971: serine/threonine-protein kinase STK11-like [K07298; EC 2.7.11.1]
* 106613746: serine/threonine-protein kinase STK11-like [K07298; EC 2.7.11.1]
* rask (100380437): GTPase KRas [K07827]
* kras (106561428): GTPase KRas [K07827]
* 106601908: GTPase KRas [K07827]
* 106606379: GTPase KRas [K07827]
* 106576885: ubiquitin-like protein ATG12 [K08336]
* 106605822: ubiquitin-like protein ATG12 [K08336]
* grl1 (100195594): Gamma-aminobutyric acid receptor-associated protein-like 1 [K08341]
* gbrap (100217350): Gamma-aminobutyric acid receptor-associated protein [K08341]
* gabarapl2 (106573663): GABA type A receptor associated protein like 2 [K08341]
* GRL1 (106576832): gamma-aminobutyric acid receptor-associated protein-like 1 [K08341]
* GBRAP (106577557): gamma-aminobutyric acid receptor-associated protein-like [K08341]
* GBRL2 (106587940): gamma-aminobutyric acid receptor-associated protein-like 2 [K08341]
* GBRL2 (106594419): gamma-aminobutyric acid receptor-associated protein-like 2 [K08341]
* gabarapa (106602900): gamma-aminobutyric acid receptor-associated protein [K08341]
* 106580530: serine/threonine-protein kinase A-Raf-like [K08845; EC 2.7.11.1]
* araf (106585138): serine/threonine-protein kinase A-Raf-like [K08845; EC 2.7.11.1]
* plk2 (100195918): polo like kinase 2 [K08861; EC 2.7.11.21]
* plk2b (106580403): serine/threonine-protein kinase PLK2-like [K08861; EC 2.7.11.21]
* 106585026: serine/threonine-protein kinase PLK2-like [K08861; EC 2.7.11.21]
* 106569079: serine/threonine-protein kinase PLK3-like [K08862; EC 2.7.11.21]
* plk3 (106599391): serine/threonine-protein kinase PLK3-like [K08862; EC 2.7.11.21]
* 106597351: serine/threonine-protein kinase PLK4-like [K08863; EC 2.7.11.21]
* 106610996: serine/threonine-protein kinase PLK4-like [K08863; EC 2.7.11.21]
* kc1e (100195355): Casein kinase I isoform epsilon [K08960; EC 2.7.11.1]
* 106589542: casein kinase I isoform epsilon-like [K08960; EC 2.7.11.1]
* 106601228: casein kinase I isoform epsilon [K08960; EC 2.7.11.1]
* 106609470: casein kinase I isoform epsilon-like [K08960; EC 2.7.11.1]
* 106577111: forkhead box protein G1-like [K09385]
* foxg1a (106600923): forkhead box G1 [K09385]
* 106608074: forkhead box protein G1-like [K09385]
* 106611199: forkhead box protein G1-like [K09385]
* 106613045: forkhead box protein G1-like [K09385]
* foxo3b (106571799): forkhead box protein O3-like [K09408]
* 106607967: forkhead box protein O3-like [K09408]
* 106611315: forkhead box protein O3-like [K09408]
* ccng2 (100194937): cyclin G2 [K10146]
* ccng2 (106568527): cyclin-G2-like [K10146]
* 106572117: cyclin-G2-like [K10146]
* 106580043: cyclin-G2-like [K10146]
* 106585380: cyclin-G2-like [K10146]
* ccnd2 (100195486): G1/S-specific cyclin-D2 [K10151]
* 106561356: G1/S-specific cyclin-D2-like [K10151]
* CCND2 (106573197): G1/S-specific cyclin-D2 [K10151]
* 106576262: G1/S-specific cyclin-D2-like [K10151]
* 106601568: G1/S-specific cyclin-D2-like [K10151]
* 106606904: G1/S-specific cyclin-D2-like [K10151]
* fbxo25 (100194868): F-box protein 25 [K10305]
* fbxo32 (100462679): F-box protein 32 [K10305]
* rag1 (106561304): recombination activating 1 [K10628; EC 2.3.2.27]
* rag2 (106561305): recombination-activating protein 2 [K10988]
* sirt1 (106576833): sirtuin 1 [K11411; EC 2.3.1.286]
* 106604510: NAD-dependent protein deacetylase sirtuin-1-like [K11411; EC 2.3.1.286]
* setd7 (106604693): SET domain containing lysine methyltransferase 7 [K11431; EC 2.1.1.364]
* prmt1 (100194598): protein arginine methyltransferase 1 [K11434; EC 2.1.1.319]
* 106583922: protein arginine N-methyltransferase 1-like [K11434; EC 2.1.1.319]
* 106594924: ubiquitin carboxyl-terminal hydrolase 7 [K11838; EC 3.4.19.12]
* 106606244: ubiquitin carboxyl-terminal hydrolase 7-like [K11838; EC 3.4.19.12]
* foxo4 (106604704): forkhead box O4 [K12358]
* 106611765: forkhead box protein O4-like [K12358]
* SGK1 (106570356): serine/threonine-protein kinase Sgk1-like [K13302; EC 2.7.11.1]
* 106589037: serine/threonine-protein kinase Sgk1-like [K13302; EC 2.7.11.1]
* SGK1 (106591125): serine/threonine-protein kinase Sgk1-like [K13302; EC 2.7.11.1]
* 106592818: serine/threonine-protein kinase Sgk1-like [K13302; EC 2.7.11.1]
* 106593510: serine/threonine-protein kinase Sgk1-like [K13302; EC 2.7.11.1]
* sgk2b (106593595): serine/threonine-protein kinase Sgk1-like [K13302; EC 2.7.11.1]
* 106594083: serine/threonine-protein kinase Sgk1 [K13302; EC 2.7.11.1]
* sgk2a (100194914): serum/glucocorticoid regulated kinase 2 [K13303; EC 2.7.11.1]
* SGK2 (106571978): serine/threonine-protein kinase Sgk2-like [K13303; EC 2.7.11.1]
* 106582834: serine/threonine-protein kinase Sgk2-like [K13303; EC 2.7.11.1]
* 106579527: serine/threonine-protein kinase Sgk3-like [K13304; EC 2.7.11.1]
* sgk3 (106590407): serum/glucocorticoid regulated kinase family member 3 [K13304; EC 2.7.11.1]
* TGFB1 (100136559): transforming growth factor beta-1 [K13375]
* TGF-beta (106563563): transforming growth factor beta-1 [K13375]
* tgfb1a (106613337): transforming growth factor beta-1-like [K13375]
* 106584161: transforming growth factor beta-2-like [K13376]
* tgfb5 (106604392): transforming growth factor beta-2-like [K13376]
* 106605021: transforming growth factor beta-2-like [K13376]
* 106612106: transforming growth factor beta-2-like [K13376]
* 106571074: transforming growth factor beta-3-like [K13377]
* 106590795: transforming growth factor beta-3-like [K13377]
* 106608297: transforming growth factor beta-3-like [K13377]
* tgfb3 (106611047): transforming growth factor beta 3 [K13377]
* 106561749: homer protein homolog 2-like [K15010]
* 106562864: homer protein homolog 2-like [K15010]
* 106563047: homer protein homolog 1-like [K15010]
* 106568100: homer protein homolog 1-like [K15010]
* 106568943: homer protein homolog 3-like [K15010]
* homer3 (106573912): homer scaffolding protein 3 [K15010]
* homer1b (106587049): homer scaffolding protein 1 [K15010]
* 106587731: homer protein homolog 2-like [K15010]
* 106599029: homer protein homolog 3-like [K15010]
* homer3b (106613626): homer protein homolog 3-like [K15010]
* BNIP3 (106560822): BCL2/adenovirus E1B 19 kDa protein-interacting protein 3-like [K15464]
* BNIP3 (106562007): BCL2/adenovirus E1B 19 kDa protein-interacting protein 3-like [K15464]
* 106568353: BCL2/adenovirus E1B 19 kDa protein-interacting protein 3-like [K15464]
* bnip3 (106577024): BCL2 interacting protein 3 [K15464]
* 106577374: BCL2/adenovirus E1B 19 kDa protein-interacting protein 3-like [K15464]
* BNIP3 (106614017): BCL2/adenovirus E1B 19 kDa protein-interacting protein 3-like [K15464]
* bcl6 (100195284): B-cell lymphoma 6 protein homolog [K15618]
* 106560604: B-cell lymphoma 6 protein-like [K15618]
* 106568762: B-cell lymphoma 6 protein-like [K15618]
* bcl6aa (106574104): B-cell lymphoma 6 protein-like [K15618]
* 106567885: insulin receptor substrate 1 [K16172]
* 106577633: insulin receptor substrate 1 [K16172]
* 106603593: insulin receptor substrate 1 [K16172]
* 106608778: insulin receptor substrate 1 [K16172]
* irs1 (106612416): insulin receptor substrate 1 [K16172]
* rbl2 (106561527): RB transcriptional corepressor like 2 [K16332]
* 106573256: retinoblastoma-like protein 2 [K16332]
* 106587590: retinoblastoma-like protein 2 [K16332]
* bcl2l11 (106577108): Bcl-2-like protein 11 [K16341]
* 106608126: Bcl-2-like protein 11 [K16341]
* klf2 (100286404): Krueppel-like factor 2 [K17845]
* 106569606: Krueppel-like factor 2 [K17845]
* klf2 (106573812): Kruppel like factor 2 [K17845]
* klf2a (106613686): Krueppel-like factor 2 [K17845]
* 106583301: forkhead box protein O3-like [K17847]
* 106605103: forkhead box protein O6-like [K17847]
* 106572591: arf-GAP with GTPase, ANK repeat and PH domain-containing protein 2-like [K17848]
* ccnb2 (106587338): cyclin B2 [K21770]
* ccnb3 (100195267): cyclin B3 [K21771]
* 106563680: G2/mitotic-specific cyclin-B3-like [K21771]

This pathway is FoxO signaling pathway - Salmo salar (Atlantic salmon).
KEGG pathway sasa04068
Class: Environmental Information Processing > Signal transduction
